UMP biosynthesis via de novo pathway in Candidatus Afipia apatlaquensis

Class: Pyrimidine metabolism. Proteins placed by automatic annotation (unreviewed entries).

Sub-pathway: (S)-dihydroorotate from bicarbonate
Step 1 of 3: carbamoyl-phosphate synthase (glutamine-hydrolyzing) (EC 6.3.5.5); glutaminase (EC 3.5.1.2). Genes: carA (G4V63_25210, A0A7C9RJD3)
  hydrogencarbonate + L-glutamine + 2 ATP + H2O = carbamoyl phosphate + L-glutamate + 2 ADP + phosphate + 2 H(+) [RHEA:18633]
  L-glutamine + H2O = L-glutamate + NH4(+) [RHEA:15889]
Step 2 of 3: aspartate carbamoyltransferase (EC 2.1.3.2). Genes: pyrB (G4V63_03050, A0A7C9VD75)
  carbamoyl phosphate + L-aspartate = N-carbamoyl-L-aspartate + phosphate + H(+) [RHEA:20013]

Sub-pathway: orotate from (S)-dihydroorotate (quinone route)
Step 1 of 1: dihydroorotate dehydrogenase (quinone) (EC 1.3.5.2). Genes: pyrD (G4V63_24310, A0A7C9VR82)
  (S)-dihydroorotate + a quinone = orotate + a quinol [RHEA:30187]

Sub-pathway: UMP from orotate
Step 1 of 2: orotate phosphoribosyltransferase (EC 2.4.2.10). Genes: pyrE (G4V63_19235, A0A7C9RHW0)
  orotidine 5'-phosphate + diphosphate = orotate + 5-phospho-alpha-D-ribose 1-diphosphate [RHEA:10380]
Step 2 of 2: orotidine-5'-phosphate decarboxylase (EC 4.1.1.23). Genes: pyrF (G4V63_02625, A0A7C9RCQ8), pyrF (G4V63_11455, A0A7C9VMG8)
  orotidine 5'-phosphate + H(+) = UMP + CO2 [RHEA:11596]

Not placed at a step:
Other members. Genes: pyrC (G4V63_27435, A0A7C9RJ47)
